Organism: Sitophilus oryzae. Proteins placed by automatic annotation (unreviewed entries).

Sub-pathway: UMP from uridine
Step 1 of 1: uridine/cytidine kinase (EC 2.7.1.48). Genes: LOC115884612 (A0A6J2Y7B2)
  uridine + ATP = UMP + ADP + H(+) [RHEA:16825]
  cytidine + ATP = CMP + ADP + H(+) [RHEA:24674]
Step 1 of 1: uridine/cytidine kinase (EC 2.7.1.48). Genes: LOC115884612 (A0A6J2Y5K8), LOC115890106 (A0A6J2YS49)
  cytidine + ATP = CMP + ADP + H(+) [RHEA:24674]
  uridine + ATP = UMP + ADP + H(+) [RHEA:16825]

Pathway: UMP biosynthesis via salvage pathway (pyrimidine metabolism) in Sitophilus oryzae.
